Organism: Avicennia marina
Source: MapMan bin assignment (PLAZA 5.0)

Genes assigned to this bin (2):
- MSTRG.14272
- MSTRG.12851

MapMan bin: Lipid metabolism > fatty acid biosynthesis > acetyl-CoA generation > plastidial pyruvate dehydrogenase complex > E1 pyruvate dehydrogenase subcomplex > subunit beta
Identifier: 5.1.2.2.1.2
Parent bin: Lipid metabolism > fatty acid biosynthesis > acetyl-CoA generation > plastidial pyruvate dehydrogenase complex > E1 pyruvate dehydrogenase subcomplex
